Glycosylphosphatidylinositol-anchor biosynthesis in Crassostrea virginica

Class: Glycolipid biosynthesis. Proteins placed by automatic annotation (unreviewed entries).

Other members. Genes: LOC111100972 (A0A8B8ACI0), LOC111117651 (A0A8B8CCZ5), LOC111118609 (A0A8B8CDL8), LOC111119031 (A0A8B8CFR7), LOC111119347 (A0A8B8CH32), LOC111119818 (A0A8B8CJM1), LOC111123351 (A0A8B8D0M2), LOC111124611 (A0A8B8D5B9), LOC111125177 (A0A8B8D8H4), LOC111125473 (A0A8B8DAG2), LOC111125613 (A0A8B8DB90), LOC111128504 (A0A8B8DS77), LOC111129796 (A0A8B8DY89), LOC111130711 (A0A8B8E2X2), LOC111130978 (A0A8B8E3V8), LOC111131577 (A0A8B8E595), LOC111132406 (A0A8B8E8W5), LOC111133948 (A0A8B8ECM5), LOC111136158 (A0A8B8ERE2), LOC111136211 (A0A8B8ERR4), LOC111136469 (A0A8B8ESW9), LOC111136898 (A0A8B8EV17)
